Organism: Canis lupus dingo. Proteins placed by automatic annotation (unreviewed entries).

Sub-pathway: phosphatidylglycerol from CDP-diacylglycerol
Step 1 of 2: CDP-diacylglycerol--glycerol-3-phosphate 1-phosphatidyltransferase (EC 2.7.8.5). Genes: PGS1 (A0A8C0K2A2)
  a CDP-1,2-diacyl-sn-glycerol + sn-glycerol 3-phosphate = a 1,2-diacyl-sn-glycero-3-phospho-(1'-sn-glycero-3'-phosphate) + CMP + H(+) [RHEA:12593]

Pathway: phosphatidylglycerol biosynthesis (phospholipid metabolism) in Canis lupus dingo.
